Gut microbiome atlas model msp_1037: Lipoic acid metabolism
Organism: unclassified Clostridiales 2 (metagenomic species pangenome msp_1037)
3 reactions.
The model file names no subsystems; reactions are grouped by the subsystem or pathway that their identifiers have in BiGG, VMH, KEGG or MetaCyc, so a group may be only a fragment of its pathway.

- ATP + H+ + Lipoate ⇌ PPi + Lipoyl-AMP in the cytosol. ATP:lipoate adenylyltransferase (EC 2.7.7.63), no gene assigned.
- Lipoyl-AMP + Apoprotein → AMP + H+ + Protein N6-(lipoyl)lysine in the cytosol. rxn07585 (EC 2.7.7.63), no gene assigned.
- 2 S-Adenosyl-L-methionine + 2 S + Protein N6-(octanoyl)lysine → 2 L-Methionine + 2 5'-Deoxyadenosine + Protein N6-(lipoyl)lysine in the cytosol. protein N6-(octanoyl)lysine:sulfur sulfurtransferase (EC 2.8.1.8), no gene assigned.